Organism: Niveispirillum cyanobacteriorum. Proteins placed by automatic annotation (unreviewed entries).

Member: glutathione gamma-glutamate hydrolase (EC 3.4.19.13); gamma-glutamyltransferase (EC 2.3.2.2). Genes: ggt (C0V82_08210, A0A2K9NAR5), ggt (C0V82_08610, A0A2K9NF73)
  glutathione + H2O = L-cysteinylglycine + L-glutamate [RHEA:28807]
  an N-terminal (5-L-glutamyl)-[peptide] + an alpha-amino acid = 5-L-glutamyl amino acid + an N-terminal L-alpha-aminoacyl-[peptide] [RHEA:23904]
  an S-substituted glutathione + H2O = an S-substituted L-cysteinylglycine + L-glutamate [RHEA:59468]
Member: glutathione gamma-glutamate hydrolase (EC 3.4.19.13); gamma-glutamyltransferase (EC 2.3.2.2). Genes: ggt (C0V82_12630, A0A2K9NHT3)
  an S-substituted glutathione + H2O = an S-substituted L-cysteinylglycine + L-glutamate [RHEA:59468]
  glutathione + H2O = L-cysteinylglycine + L-glutamate [RHEA:28807]
  an N-terminal (5-L-glutamyl)-[peptide] + an alpha-amino acid = 5-L-glutamyl amino acid + an N-terminal L-alpha-aminoacyl-[peptide] [RHEA:23904]

Pathway: glutathione metabolism (sulfur metabolism) in Niveispirillum cyanobacteriorum.
